Purine salvage in Roseimicrobium ORNL1

Genome GCF_011044495.1 (Verrucomicrobiota); 3 of 5 orthologous groups present.

- XapA, Purine nucleoside phosphorylase (COG0005; EC 2.4.2.1): G5S37_RS22500 (WP_165206866.1, 301 aa)
  (1) a purine D-ribonucleoside + phosphate = a purine nucleobase + alpha-D-ribose 1-phosphate. (2) a purine 2'-deoxy-D-ribonucleoside + phosphate = a purine nucleobase + 2-deoxy-alpha-D-ribose 1-phosphate
- Apt, Adenine/guanine phosphoribosyltransferases (COG0503; EC 2.4.2.7): G5S37_RS24775 (WP_165207634.1, 177 aa)
  AMP + diphosphate = 5-phospho-alpha-D-ribose 1-diphosphate + adenine
- HptA, Hypoxanthine-guanine phosphoribosyltransferase (COG0634; EC 2.4.2.8): G5S37_RS07030 (WP_165202150.1, 188 aa)
  IMP + diphosphate = hypoxanthine + 5-phospho-alpha-D-ribose 1-diphosphate
Not found in this genome: DeoD (COG0813), Hpt1 (COG2236)
